K4BIL5
Organism: Solanum lycopersicum

Ligands in cell-cell communication lists:
B2LW68: listed by PlantPhoneDB; from orthologs